Glutathione metabolism in Prosthecobacter gellanilyticus

Class: Sulfur metabolism. Proteins placed by automatic annotation (unreviewed entries).

Member: glutathione gamma-glutamate hydrolase (EC 3.4.19.13); gamma-glutamyltransferase (EC 2.3.2.2). Genes: BGE01nite_44500 (A0A512MEI6)
  glutathione + H2O = L-cysteinylglycine + L-glutamate [RHEA:28807]
  an N-terminal (5-L-glutamyl)-[peptide] + an alpha-amino acid = 5-L-glutamyl amino acid + an N-terminal L-alpha-aminoacyl-[peptide] [RHEA:23904]
  an S-substituted glutathione + H2O = an S-substituted L-cysteinylglycine + L-glutamate [RHEA:59468]
